One subsystem of Path2Models BMID000000141781, a genome-scale metabolic model of Burkholderia sp. (strain CCGE1002): 19 reactions and 42 genes.
The model assigns no subsystems; reactions are grouped by the KEGG pathway of their KEGG reaction, so a group may be only a fragment of its pathway. Arrows are two-way because the pipeline did not curate directions.

reaction | equation | compartment | EC | gene rule | PMID
ATP:L-aspartate 4-phosphotransferase | ATP + L-aspartate(1-) <=> 4-phosphonato-L-aspartic acid(2-) + ADP | intracellular | 2.7.2.4 | BC1002_1819 or MetaCyc_GJ7J_1849_MONOMER | -
L-Aspartate-4-semialdehyde:NADP+ oxidoreductase (phosphorylating) | H(+) + 4-phosphonato-L-aspartic acid(2-) + NADPH <=> L-aspartate 4-semialdehyde + NADP(+) + phosphate | intracellular | 1.2.1.11 | BC1002_5207 or MetaCyc_GJ7J_5288_MONOMER | -
L-Homoserine:NAD+ oxidoreductase | H(+) + NADH(2-) + L-aspartate 4-semialdehyde <=> L-homoserine zwitterion + NAD(+) | intracellular | 1.1.1.3 | BC1002_1378 | -
L-homoserine:NADP+ oxidoreductase | H(+) + L-aspartate 4-semialdehyde + NADPH <=> L-homoserine zwitterion + NADP(+) | intracellular | 1.1.1.3 | BC1002_1378 or MetaCyc_GJ7J_1398_MONOMER | -
2,3,4,5-Tetrahydrodipicolinate:NADP+ oxidoreductase | H(+) + NADPH + (S)-2,3-dihydrodipicolinate <=> (S)-2,3,4,5-tetrahydrodipicolinate(2-) + NADP(+) | intracellular | 1.3.1.26 | BC1002_2645 | -
2,3,4,5-Tetrahydrodipicolinate:NAD+ oxidoreductase | H(+) + NADH(2-) + (S)-2,3-dihydrodipicolinate <=> (S)-2,3,4,5-tetrahydrodipicolinate(2-) + NAD(+) | intracellular | 1.3.1.26 | BC1002_2645 | -
N6-(L-1,3-Dicarboxypropyl)-L-lysine:NAD+ oxidoreductase (L-lysine-forming) | H2O + L-saccharopine + NAD(+) <=> H(+) + NADH(2-) + 2-oxoglutarate + L-lysinium(1+) | intracellular | 1.5.1.7 | BC1002_6948 | -
N-Succinyl-L-2,6-diaminoheptanedioate:2-oxoglutarate amino-transferase | L-2-succinylamino-6-oxoheptanedioate(3-) + L-glutamate <=> N-(3-carboxylatopropionyl)-LL-2,6-diaminopimelate(2-) + 2-oxoglutarate | intracellular | 2.6.1.17 | BC1002_1123 or BC1002_1782 or BC1002_2380 or MetaCyc_GJ7J_1806_MONOMER | -
L-2-aminoadipate:2-oxoglutarate aminotransferase | 2-oxoglutarate + L-2-aminoadipate <=> 2-oxoadipate(2-) + L-glutamate | intracellular | 2.6.1.39 | BC1002_0841 | -
acetyl-CoA:2-oxoglutarate C-acetyltransferase (thioester-hydrolysing, carboxymethyl forming) | H2O + 2-oxoglutarate + acetyl-CoA(4-) <=> H(+) + (2R)-homocitrate + CoA | intracellular | 2.3.3.14, 4.1.3.21 | BC1002_6915 or MetaCyc_GJ7J_7008_MONOMER | -
2-Hydroxybutane-1,2,4-tricarboxylate hydro-lyase | H2O + but-1-ene-1,2,4-tricarboxylate <=> (2R)-homocitrate | intracellular | 4.2.1.114, 4.2.1.36, 4.2.1.79 | BC1002_3339 or BC1002_5190 | -
N-Succinyl-LL-2,6-diaminoheptanedioate amidohydrolase | succinate(2-) + (2S,6S)-2,6-diaminopimelic acid dizwitterion <=> N-(3-carboxylatopropionyl)-LL-2,6-diaminopimelate(2-) + H2O | intracellular | 3.5.1.18 | BC1002_1785 or MetaCyc_GJ7J_1809_MONOMER | -
meso-2,6-diaminoheptanedioate carboxy-lyase (L-lysine-forming) | H(+) + meso-2,6-diaminopimelic acid dizwitterion <=> CO(2) + L-lysinium(1+) | intracellular | 4.1.1.20 | BC1002_2860 or BC1002_5026 or MetaCyc_GJ7J_5107_MONOMER or MetaCyc_GJ7J_2920_MONOMER | -
Succinyl-CoA:2,3,4,5-tetrahydropyridine-2,6-dicarboxylate N-succinyltransferase | H2O + (S)-2,3,4,5-tetrahydrodipicolinate(2-) + succinyl-CoA(5-) <=> CoA + L-2-succinylamino-6-oxoheptanedioate(3-) | intracellular | 2.3.1.117 | BC1002_1783 | -
R04336 | H(+) + H2O + (S)-2,3,4,5-tetrahydrodipicolinate(2-) <=> (S)-2-amino-6-oxopimelate | intracellular | 3.5.99.- | - | -
L-aspartate-4-semialdehyde hydro-lyase [adding pyruvate and cyclizing; (2S,4S)-4-hydroxy-2,3,4,5-tetrahydrodipicolinate-forming] | pyruvate + L-aspartate 4-semialdehyde <=> H(+) + H2O + (4S)-4-hydroxy-2,3,4,5-tetrahydro-(2S)-dipicolinate | intracellular | 4.3.3.-, 4.3.3.7 | BC1002_1860 or BC1002_3496 or BC1002_4155 or BC1002_4374 or BC1002_5022 or BC1002_6346 or MetaCyc_GJ7J_6441_MONOMER or MetaCyc_GJ7J_3566_MONOMER or MetaCyc_GJ7J_4235_MONOMER or MetaCyc_GJ7J_4454_MONOMER or MetaCyc_GJ7J_5103_MONOMER or MetaCyc_GJ7J_1890_MONOMER | -
UDP-N-acetylmuramoyl-L-alanyl-D-glutamyl-meso-2,6-diaminoheptanedioate:D-alanyl-D-alanine ligase(ADP-forming) | H(+) + UDP-N-acetylmuramoyl-L-alanyl-D-glutamyl-6-carboxy-L-lysyl-D-alanyl-D-alanine + ADP + phosphate <=> UDP-N-acetylmuramoyl-L-alanyl-D-gamma-glutamyl-meso-2,6-diaminoheptanedioate(4-) + ATP + D-alanyl-D-alanine | intracellular | 6.3.2.10, 6.3.2.15 | BC1002_2733 or MetaCyc_GJ7J_2787_MONOMER | -
UDP-N-acetylmuramoyl-L-alanyl-D-glutamate:(L)-meso-2,6-diaminoheptanedioate gamma-ligase (ADP-forming) | H(+) + UDP-N-acetylmuramoyl-L-alanyl-D-gamma-glutamyl-meso-2,6-diaminoheptanedioate(4-) + ADP + phosphate <=> ATP + meso-2,6-diaminopimelic acid dizwitterion + UDP-N-acetylmuramoyl-L-alanyl-D-glutamate(4-) | intracellular | 6.3.2.13 | BC1002_2734 or MetaCyc_GJ7J_2788_MONOMER | -
LL-2,6-Diaminoheptanedioate 2-epimerase | (2S,6S)-2,6-diaminopimelic acid dizwitterion <=> meso-2,6-diaminopimelic acid dizwitterion | intracellular | 5.1.1.7 | BC1002_0066 or MetaCyc_GJ7J_68_MONOMER | -

Subsystem: Lysine biosynthesis